aerobic respiration I (cytochrome c)

Organism: Zea mays NC350
Source: MaizeGDB_E2P2_NC350 E2P2 pathway table (computationally predicted pathway/genome database)

Identifier: PWY-3781
Pathway class: Aerobic Respiration; Electron Transfer Chains
Evidence in the reference record: computational

Summary (from the reference record of this pathway):
NADH and FADH2 are formed in the glycolytic and TCA cycles. Each of these energy-rich molecules has a pair of electrons with high transfer potential. The free energy liberated during transfer of those electrons can be used for synthesizing ATP. This electron transfer is performed by a series of four large electron carriers complexes also known as complex I-IV (electron transport chain or respiratory chain), present in the inner mitochondrial membrane. These complexes facilitate the passage of electrons from lower to higher redox potentials. Of those complexes, complex I and II are involved in the oxidation of NADH and FADH2. The flow of electrons resulting from this oxidation causes protons to be pumped from the matrix side to the intermembrane space. This flow generates a proton-motive force composed of a pH gradient and a membrane potential. Those protons flow back into the matrix through various routes. Particularly, protons flow back through the ATP-synthesizing complex embedded in the mitochondrial membrane leading to the synthesis of ATP. Aerobic respiration combines the transport of electrons resulting from the oxidation of NADH and FADH2, paralleled with the creation of a proton gradient and accompanying membrane potential, leading to the synthesis of ATP.

Reaction steps:
1. 5 H+ [in] + NADH [in] + a ubiquinone <=> 4 H+ [out] + NAD+ [in] + a ubiquinol (EC 7.1.1.2; NADH-DEHYDROG-A-RXN; location: inner membrane (sensu Gram-negative Bacteria))
   no enzyme is linked to this step in the database
2. a ubiquinol + 2 oxidized c-type cytochrome [out] => 2 H+ [out] + a ubiquinone + 2 reduced c-type cytochrome [out] (EC 7.1.1.8; 1.10.2.2-RXN)
   no enzyme is linked to this step in the database
3. dioxygen [in] + 8 H+ [in] + 4 reduced c-type cytochrome [out] => 4 H+ [out] + 2 H2O [in] + 4 oxidized c-type cytochrome [out] (EC 7.1.1.9; CYTOCHROME-C-OXIDASE-RXN)
   enzyme: cytochrome-c oxidase, encoded by Zm00036ab000050, Zm00036ab001440, Zm00036ab003150, Zm00036ab003740, Zm00036ab003750, Zm00036ab005810, Zm00036ab006940, Zm00036ab010880, Zm00036ab011230, Zm00036ab012630, Zm00036ab013580, Zm00036ab015560, Zm00036ab017820, Zm00036ab019730, Zm00036ab019840, Zm00036ab020750, Zm00036ab022570, Zm00036ab024360, Zm00036ab025380, Zm00036ab026610, Zm00036ab031140, Zm00036ab033240, Zm00036ab036180, Zm00036ab036770, Zm00036ab038300, Zm00036ab042590, Zm00036ab052860, Zm00036ab053950, Zm00036ab054710, Zm00036ab056740, Zm00036ab058630, Zm00036ab061010, Zm00036ab063050, Zm00036ab066710, Zm00036ab066800, Zm00036ab067470, Zm00036ab067810, Zm00036ab068420, Zm00036ab073820, Zm00036ab075040, Zm00036ab076150, Zm00036ab078220, Zm00036ab079150, Zm00036ab079850, Zm00036ab079880, Zm00036ab086120, Zm00036ab086310, Zm00036ab086320, Zm00036ab088880, Zm00036ab096260, Zm00036ab097760, Zm00036ab099180, Zm00036ab100170, Zm00036ab106100, Zm00036ab113360, Zm00036ab114090, Zm00036ab117490, Zm00036ab117620, Zm00036ab119570, Zm00036ab120160, Zm00036ab120760, Zm00036ab127770, Zm00036ab133320, Zm00036ab138790, Zm00036ab139030, Zm00036ab139710, Zm00036ab142160, Zm00036ab144410, Zm00036ab144800, Zm00036ab147860, Zm00036ab149660, Zm00036ab149920, Zm00036ab152380, Zm00036ab153350, Zm00036ab153420, Zm00036ab153560, Zm00036ab153830, Zm00036ab154140, Zm00036ab156720, Zm00036ab157830, Zm00036ab158880, Zm00036ab163980, Zm00036ab165180, Zm00036ab165220, Zm00036ab165380, Zm00036ab166410, Zm00036ab166520, Zm00036ab167110, Zm00036ab167220, Zm00036ab169990, Zm00036ab174290, Zm00036ab174970, Zm00036ab175030, Zm00036ab177800, Zm00036ab178590, Zm00036ab183260, Zm00036ab188540, Zm00036ab188960, Zm00036ab193670, Zm00036ab194250, Zm00036ab194270, Zm00036ab196060, Zm00036ab199120, Zm00036ab201150, Zm00036ab201680, Zm00036ab203730, Zm00036ab204540, Zm00036ab207640, Zm00036ab208200, Zm00036ab212840, Zm00036ab215860, Zm00036ab216360, Zm00036ab217210, Zm00036ab218620, Zm00036ab219160, Zm00036ab222280, Zm00036ab224750, Zm00036ab226400, Zm00036ab227230, Zm00036ab228930, Zm00036ab230820, Zm00036ab231860, Zm00036ab232540, Zm00036ab233060, Zm00036ab233240, Zm00036ab236500, Zm00036ab236700, Zm00036ab238600, Zm00036ab246710, Zm00036ab246930, Zm00036ab248670, Zm00036ab249500, Zm00036ab249700, Zm00036ab253410, Zm00036ab255790, Zm00036ab256570, Zm00036ab257440, Zm00036ab257970, Zm00036ab259280, Zm00036ab259640, Zm00036ab260530, Zm00036ab265430, Zm00036ab265960, Zm00036ab266710, Zm00036ab267370, Zm00036ab273220, Zm00036ab275140, Zm00036ab276860, Zm00036ab276880, Zm00036ab277230, Zm00036ab281480, Zm00036ab284920, Zm00036ab285710, Zm00036ab286800, Zm00036ab287080, Zm00036ab288190, Zm00036ab288700, Zm00036ab289030, Zm00036ab290360, Zm00036ab293760, Zm00036ab294320, Zm00036ab296930, Zm00036ab297310, Zm00036ab302610, Zm00036ab303060, Zm00036ab305550, Zm00036ab305700, Zm00036ab306460, Zm00036ab306670, Zm00036ab307640, Zm00036ab309950, Zm00036ab313160, Zm00036ab313500, Zm00036ab314820, Zm00036ab315040, Zm00036ab315600, Zm00036ab316310, Zm00036ab318580, Zm00036ab319370, Zm00036ab319660, Zm00036ab320860, Zm00036ab322210, Zm00036ab322340, Zm00036ab325750, Zm00036ab326170, Zm00036ab330400, Zm00036ab336160, Zm00036ab337810, Zm00036ab337820, Zm00036ab338510, Zm00036ab338890, Zm00036ab339990, Zm00036ab340430, Zm00036ab343520, Zm00036ab343640, Zm00036ab347250, Zm00036ab349870, Zm00036ab354760, Zm00036ab355290, Zm00036ab355450, Zm00036ab355500, Zm00036ab358750, Zm00036ab358760, Zm00036ab365170, Zm00036ab369310, Zm00036ab370470, Zm00036ab376010, Zm00036ab376030, Zm00036ab381470, Zm00036ab383370, Zm00036ab383510, Zm00036ab383550, Zm00036ab384060, Zm00036ab385680, Zm00036ab385690, Zm00036ab388430, Zm00036ab389780, Zm00036ab398280, Zm00036ab398430, Zm00036ab398920, Zm00036ab400890, Zm00036ab406400, Zm00036ab407260, Zm00036ab410040, Zm00036ab412530, Zm00036ab413700, Zm00036ab414920, Zm00036ab416460, Zm00036ab417370, Zm00036ab419250, Zm00036ab423440, Zm00036ab425950, Zm00036ab430720, Zm00036ab433390, Zm00036ab434930, Zm00036ab435530, Zm00036ab435660, Zm00036ab435700, Zm00036ab437180, Zm00036ab437350, Zm00036ab437740, Zm00036ab439350, Zm00036ab443700, Zm00036ab445800, Zm00036ab446050, Zm00036ab447480, Zm00036ab448480, Zm00036ab450270, Zm00036ab453820, Zm00036ab453890, Zm00036ab455660
4. a ubiquinone + succinate [in] => a ubiquinol + fumarate [in] (EC 1.3.5.1; SUCCINATE-DEHYDROGENASE-UBIQUINONE-RXN; location: inner membrane (sensu Gram-negative Bacteria))
   enzyme: succinate dehydrogenase, encoded by Zm00036ab046270, Zm00036ab051440, Zm00036ab051450, Zm00036ab100220, Zm00036ab101690, Zm00036ab121040, Zm00036ab179060, Zm00036ab226600, Zm00036ab268120, Zm00036ab308790, Zm00036ab348160, Zm00036ab369190, Zm00036ab369330, Zm00036ab386240

Genes (265): Zm00036ab000050, Zm00036ab001440, Zm00036ab003150, Zm00036ab003740, Zm00036ab003750, Zm00036ab005810, Zm00036ab006940, Zm00036ab010880, Zm00036ab011230, Zm00036ab012630, Zm00036ab013580, Zm00036ab015560, Zm00036ab017820, Zm00036ab019730, Zm00036ab019840, Zm00036ab020750, Zm00036ab022570, Zm00036ab024360, Zm00036ab025380, Zm00036ab026610, Zm00036ab031140, Zm00036ab033240, Zm00036ab036180, Zm00036ab036770, Zm00036ab038300, Zm00036ab042590, Zm00036ab052860, Zm00036ab053950, Zm00036ab054710, Zm00036ab056740, Zm00036ab058630, Zm00036ab061010, Zm00036ab063050, Zm00036ab066710, Zm00036ab066800, Zm00036ab067470, Zm00036ab067810, Zm00036ab068420, Zm00036ab073820, Zm00036ab075040, Zm00036ab076150, Zm00036ab078220, Zm00036ab079150, Zm00036ab079850, Zm00036ab079880, Zm00036ab086120, Zm00036ab086310, Zm00036ab086320, Zm00036ab088880, Zm00036ab096260, Zm00036ab097760, Zm00036ab099180, Zm00036ab100170, Zm00036ab106100, Zm00036ab113360, Zm00036ab114090, Zm00036ab117490, Zm00036ab117620, Zm00036ab119570, Zm00036ab120160, Zm00036ab120760, Zm00036ab127770, Zm00036ab133320, Zm00036ab138790, Zm00036ab139030, Zm00036ab139710, Zm00036ab142160, Zm00036ab144410, Zm00036ab144800, Zm00036ab147860, Zm00036ab149660, Zm00036ab149920, Zm00036ab152380, Zm00036ab153350, Zm00036ab153420, Zm00036ab153560, Zm00036ab153830, Zm00036ab154140, Zm00036ab156720, Zm00036ab157830, Zm00036ab158880, Zm00036ab163980, Zm00036ab165180, Zm00036ab165220, Zm00036ab165380, Zm00036ab166410, Zm00036ab166520, Zm00036ab167110, Zm00036ab167220, Zm00036ab169990, Zm00036ab174290, Zm00036ab174970, Zm00036ab175030, Zm00036ab177800, Zm00036ab178590, Zm00036ab183260, Zm00036ab188540, Zm00036ab188960, Zm00036ab193670, Zm00036ab194250, Zm00036ab194270, Zm00036ab196060, Zm00036ab199120, Zm00036ab201150, Zm00036ab201680, Zm00036ab203730, Zm00036ab204540, Zm00036ab207640, Zm00036ab208200, Zm00036ab212840, Zm00036ab215860, Zm00036ab216360, Zm00036ab217210, Zm00036ab218620, Zm00036ab219160, Zm00036ab222280, Zm00036ab224750, Zm00036ab226400, Zm00036ab227230, Zm00036ab228930, Zm00036ab230820, Zm00036ab231860, Zm00036ab232540, Zm00036ab233060, Zm00036ab233240, Zm00036ab236500, Zm00036ab236700, Zm00036ab238600, Zm00036ab246710, Zm00036ab246930, Zm00036ab248670, Zm00036ab249500, Zm00036ab249700, Zm00036ab253410, Zm00036ab255790, Zm00036ab256570, Zm00036ab257440, Zm00036ab257970, Zm00036ab259280, Zm00036ab259640, Zm00036ab260530, Zm00036ab265430, Zm00036ab265960, Zm00036ab266710, Zm00036ab267370, Zm00036ab273220, Zm00036ab275140, Zm00036ab276860, Zm00036ab276880, Zm00036ab277230, Zm00036ab281480, Zm00036ab284920, Zm00036ab285710, Zm00036ab286800, Zm00036ab287080, Zm00036ab288190, Zm00036ab288700, Zm00036ab289030, Zm00036ab290360, Zm00036ab293760, Zm00036ab294320, Zm00036ab296930, Zm00036ab297310, Zm00036ab302610, Zm00036ab303060, Zm00036ab305550, Zm00036ab305700, Zm00036ab306460, Zm00036ab306670, Zm00036ab307640, Zm00036ab309950, Zm00036ab313160, Zm00036ab313500, Zm00036ab314820, Zm00036ab315040, Zm00036ab315600, Zm00036ab316310, Zm00036ab318580, Zm00036ab319370, Zm00036ab319660, Zm00036ab320860, Zm00036ab322210, Zm00036ab322340, Zm00036ab325750, Zm00036ab326170, Zm00036ab330400, Zm00036ab336160, Zm00036ab337810, Zm00036ab337820, Zm00036ab338510, Zm00036ab338890, Zm00036ab339990, Zm00036ab340430, Zm00036ab343520, Zm00036ab343640, Zm00036ab347250, Zm00036ab349870, Zm00036ab354760, Zm00036ab355290, Zm00036ab355450, Zm00036ab355500, Zm00036ab358750, Zm00036ab358760, Zm00036ab365170, Zm00036ab369310, Zm00036ab370470, Zm00036ab376010, Zm00036ab376030, Zm00036ab381470, Zm00036ab383370, Zm00036ab383510, Zm00036ab383550, Zm00036ab384060, Zm00036ab385680, Zm00036ab385690, Zm00036ab388430, Zm00036ab389780, Zm00036ab398280, Zm00036ab398430, Zm00036ab398920, Zm00036ab400890, Zm00036ab406400, Zm00036ab407260, Zm00036ab410040, Zm00036ab412530, Zm00036ab413700, Zm00036ab414920, Zm00036ab416460, Zm00036ab417370, Zm00036ab419250, Zm00036ab423440, Zm00036ab425950, Zm00036ab430720, Zm00036ab433390, Zm00036ab434930, Zm00036ab435530, Zm00036ab435660, Zm00036ab435700, Zm00036ab437180, Zm00036ab437350, Zm00036ab437740, Zm00036ab439350, Zm00036ab443700, Zm00036ab445800, Zm00036ab446050, Zm00036ab447480, Zm00036ab448480, Zm00036ab450270, Zm00036ab453820, Zm00036ab453890, Zm00036ab455660, Zm00036ab046270, Zm00036ab051440, Zm00036ab051450, Zm00036ab100220, Zm00036ab101690, Zm00036ab121040, Zm00036ab179060, Zm00036ab226600, Zm00036ab268120, Zm00036ab308790, Zm00036ab348160, Zm00036ab369190, Zm00036ab369330, Zm00036ab386240
